PHAs Metabolism in Rhodococcus maanshanensis NBRC 100610
Subsystem of EMBL GEMs Rhodococcus maanshanensis NBRC 100610, a genome-scale metabolic model of Rhodococcus maanshanensis NBRC 100610. It holds 14 reactions and 2 genes.
The model file names no subsystems; reactions are grouped by the subsystem or pathway that their identifiers have in BiGG, VMH, KEGG or MetaCyc, so a group may be only a fragment of its pathway.

- Coenzyme A + C10:0-Medium-chain length Polyhydroxyalkanoate. → (R)-Hydroxydecanoyl-CoA + Medium-chain length Polyhydroxyalkanoate growing. in the cytosol. DPHAPC100, encoded by WP_072750884.1.
- (R)-Hydroxydecanoyl-CoA + Medium-chain length Polyhydroxyalkanoate growing. → Coenzyme A + C10:0-Medium-chain length Polyhydroxyalkanoate. in the cytosol. PHAPC100, encoded by WP_072753468.1.
- (R)-3-Hydroxydodecanoyl-CoA + Medium-chain length Polyhydroxyalkanoate growing. → Coenzyme A + C12:0-Medium-chain length Polyhydroxyalkanoate. in the cytosol. PHAPC120, encoded by WP_072753468.1.
- Coenzyme A + C12:0-Medium-chain length Polyhydroxyalkanoate. → (R)-3-Hydroxydodecanoyl-CoA + Medium-chain length Polyhydroxyalkanoate growing. in the cytosol. DPHAPC120, encoded by WP_072750884.1.
- (R)-Hydroxydodecanoyl-5-en-CoA + Medium-chain length Polyhydroxyalkanoate growing. → Coenzyme A + C12:1-Medium-chain length Polyhydroxyalkanoate. in the cytosol. PHAPC121, encoded by WP_072753468.1.
- Coenzyme A + C12:1-Medium-chain length Polyhydroxyalkanoate. → (R)-Hydroxydodecanoyl-5-en-CoA + Medium-chain length Polyhydroxyalkanoate growing. in the cytosol. DPHAPC121, encoded by WP_072750884.1.
- (R)-3-hydroxytetradecanoyl-coa + Medium-chain length Polyhydroxyalkanoate growing. → Coenzyme A + C14:0-Medium-chain length Polyhydroxyalkanoate. in the cytosol. PHAPC140, encoded by WP_072753468.1.
- Coenzyme A + C14:0-Medium-chain length Polyhydroxyalkanoate. → (R)-3-hydroxytetradecanoyl-coa + Medium-chain length Polyhydroxyalkanoate growing. in the cytosol. DPHAPC140, encoded by WP_072750884.1.
- (R)-3-hydroxy-cis-myristol-7-eoyl-CoA + Medium-chain length Polyhydroxyalkanoate growing. → Coenzyme A + C14:1-Medium-chain length Polyhydroxyalkanoate. in the cytosol. PHAPC141, encoded by WP_072753468.1.
- Coenzyme A + C14:1-Medium-chain length Polyhydroxyalkanoate. → (R)-3-hydroxy-cis-myristol-7-eoyl-CoA + Medium-chain length Polyhydroxyalkanoate growing. in the cytosol. DPHAPC141, encoded by WP_072750884.1.
- (R)-Hydroxyhexanoyl-CoA + Medium-chain length Polyhydroxyalkanoate growing. → Coenzyme A + C6:0-Medium-chain length Polyhydroxyalkanoate in the cytosol. PHAPC60, encoded by WP_072753468.1.
- Coenzyme A + C6:0-Medium-chain length Polyhydroxyalkanoate → (R)-Hydroxyhexanoyl-CoA + Medium-chain length Polyhydroxyalkanoate growing. in the cytosol. DPHAPC60, encoded by WP_072750884.1.
- (R)-Hydroxyoctanoyl-CoA + Medium-chain length Polyhydroxyalkanoate growing. → Coenzyme A + C8:0-Medium-chain length Polyhydroxyalkanoate. in the cytosol. PHAPC80, encoded by WP_072753468.1.
- Coenzyme A + C8:0-Medium-chain length Polyhydroxyalkanoate. → (R)-Hydroxyoctanoyl-CoA + Medium-chain length Polyhydroxyalkanoate growing. in the cytosol. DPHAPC80, encoded by WP_072750884.1.